Pathway: Other types of O-glycan biosynthesis - Saimiri boliviensis boliviensis (Bolivian squirrel monkey)
KEGG pathway sbq00514
Organism: Saimiri boliviensis boliviensis (Bolivian squirrel monkey) (Eukaryotes > Animals > Mammals > Primates)
Derived from the reference map by orthology, which does not show that the pathway is active here.
Class: Metabolism > Glycan biosynthesis and metabolism

[Reactions]
  UDP-alpha-D-galactose + Procollagen 5-hydroxy-L-lysine <=> UDP + 5-(D-Galactosyloxy)-L-lysine-procollagen (R03380, EC 2.4.1.50). Catalysed by collagen beta-1,O-galactosyltransferase: COLGALT1 (101031144), COLGALT2 (101041943); lysyl hydroxylase/galactosyltransferase/glucosyltransferase: PLOD3 (101043341).
  UDP-glucose + 5-(D-Galactosyloxy)-L-lysine-procollagen <=> UDP + 1,2-D-Glucosyl-5-D-(galactosyloxy)-L-lysine-procollagen (R04491, EC 2.4.1.66). Catalysed by lysyl hydroxylase/galactosyltransferase/glucosyltransferase: PLOD3.
  UDP-N-acetyl-D-galactosamine + [Protein]-L-serine <=> UDP + Tn antigen (R05907, EC 2.4.1.41). Catalysed by polypeptide N-acetylgalactosaminyltransferase: 101027883, GALNT9 (101029503), GALNT13 (101029626), GALNT12 (101029954), GALNT3 (101036261), GALNT6 (101037111), GALNT15 (101040965), GALNT16 (101043071), GALNT18 (101043151), GALNTL5 (101043228), GALNT14 (101044827), GALNTL6 (101047420), 101048957, GALNT10 (101048984), GALNT11 (101049168), GALNT2 (101050396), GALNT1 (101052211), WBSCR17 (101052813), GALNT7 (101053687), GALNT5 (101053786), GALNT8 (104649960).
  UDP-D-galactose + Tn antigen <=> UDP + Thomsen-Friedenreich antigen (R05908, EC 2.4.1.122). Catalysed by glycoprotein-N-acetylgalactosamine 3-beta-galactosyltransferase: C1GALT1 (101029936); C1GALT1-specific chaperone 1: C1GALT1C1 (101029155), 101033048.
  Dolichyl phosphate D-mannose + [Protein]-L-serine <=> Dolichyl phosphate + G13027 (R07620, EC 2.4.1.109). Catalysed by dolichyl-phosphate-mannose-protein mannosyltransferase: POMT2 (101029111), POMT1 (101050475).
  UDP-D-xylose + G13051 <=> UDP + G03532 (R09290, EC 2.4.2.42). Catalysed by UDP-D-xylose:beta-D-glucoside alpha-1,3-D-xylosyltransferase: GXYLT2 (101040626), GXYLT1 (101049571).
  GDP-L-fucose + [Protein]-L-serine <=> GDP + G13052 (R09295, EC 2.4.1.221). Catalysed by peptide-O-fucosyltransferase: POFUT1 (101034543), POFUT2 (101052736).
  UDP-N-acetyl-D-glucosamine + G13052 <=> UDP + G13053 (R09296, EC 2.4.1.222). Catalysed by fringe: MFNG (101028632), RFNG (101031267), LFNG (101052656).
  CMP-N-acetylneuraminate + G13054 <=> CMP + G05914 (R09297, EC 2.4.3.6). Catalysed by N-acetyllactosaminide alpha-2,3-sialyltransferase (sialyltransferase 6): ST3GAL3 (101041573).
  CMP-N-acetylneuraminate + G13054 <=> CMP + G10982 (R09298, EC 2.4.3.1). Catalysed by beta-galactoside alpha-2,6-sialyltransferase (sialyltransferase 1): ST6GAL1 (101032294); beta-galactoside alpha-2,6-sialyltransferase (sialyltransferase 2): ST6GAL2 (101047107).
  UDP-D-galactose + G13053 <=> UDP + G13054 (R09299, EC 2.4.1.-). Catalysed by beta-1,4-galactosyltransferase 1: B4GALT1 (101054125); beta-1,4-galactosyltransferase 2: B4GALT2 (101039415); beta-1,4-galactosyltransferase 3: B4GALT3 (101048901).
  UDP-N-acetyl-D-glucosamine + [Protein]-L-serine <=> UDP + G12573 (R09304, EC 2.4.1.255). Catalysed by protein O-GlcNAc transferase: OGT (101045971); EGF domain-specific O-GlcNAc transferase: EOGT (101048286).
  UDP-D-glucose + [Protein]-L-serine <=> UDP + G13051 (R09315, EC 2.4.1.376). Catalysed by EGF-domain serine glucosyl/xylosyltransferase: POGLUT1 (101028421).
  UDP-D-glucose + G13052 <=> UDP + G10981 (R09316, EC 2.4.1.-). Catalysed by UDP-glucose:O-linked fucose beta-1,3-glucosyltransferase: B3GALTL (101050904).
  UDP-D-xylose + G03532 <=> UDP + G10913 (R12637, EC 2.4.2.62). Catalysed by xylosyl alpha-1,3-xylosyltransferase: XXYLT1 (101049767).

[Other genes on the map]
  FUT10 (101051129): peptide-O-fucosyltransferase [K09669; EC 2.4.1.221]
  101048387: peptide-O-fucosyltransferase [K11257; EC 2.4.1.221]
